BTBD1: predicted functional interactions
Reactome functional interaction network. Organism: Homo sapiens.

- BTBD1 has a predicted functional interaction (classifier score) with ARIH1 (0.88), BTBD2 (0.95), LRR1 (0.94).